IMP biosynthesis via de novo pathway in Paenirhizobium daejeonense

Class: Purine metabolism. Proteins placed by automatic annotation (unreviewed entries).

Sub-pathway: IMP from 5-formamido-1-(5-phospho-D-ribosyl)imidazole-4-carboxamide
Step 1 of 1: IMP cyclohydrolase (EC 3.5.4.10); phosphoribosylaminoimidazolecarboxamide formyltransferase (EC 2.1.2.3). Genes: purH (G6N76_16245, A0A6M1RUV5)
  IMP + H2O = 5-formamido-1-(5-phospho-D-ribosyl)imidazole-4-carboxamide [RHEA:18445]
  (6R)-10-formyltetrahydrofolate + 5-amino-1-(5-phospho-beta-D-ribosyl)imidazole-4-carboxamide = 5-formamido-1-(5-phospho-D-ribosyl)imidazole-4-carboxamide + (6S)-5,6,7,8-tetrahydrofolate [RHEA:22192]

Sub-pathway: N(1)-(5-phospho-D-ribosyl)glycinamide from 5-phospho-alpha-D-ribose 1-diphosphate
Step 1 of 2: amidophosphoribosyltransferase (EC 2.4.2.14). Genes: purF (G6N76_05955, A0A6M1S252)
  5-phospho-beta-D-ribosylamine + L-glutamate + diphosphate = 5-phospho-alpha-D-ribose 1-diphosphate + L-glutamine + H2O [RHEA:14905]
Step 2 of 2: phosphoribosylamine--glycine ligase (EC 6.3.4.13). Genes: purD (G6N76_08085, A0A6M1RQM8)
  5-phospho-beta-D-ribosylamine + glycine + ATP = N(1)-(5-phospho-beta-D-ribosyl)glycinamide + ADP + phosphate + H(+) [RHEA:17453]

Sub-pathway: N(2)-formyl-N(1)-(5-phospho-D-ribosyl)glycinamide from N(1)-(5-phospho-D-ribosyl)glycinamide (10-formyl THF route)
Step 1 of 1: phosphoribosylglycinamide formyltransferase 1 (EC 2.1.2.2). Genes: purN (G6N76_12880, A0A6M1S2Q6)
  N(1)-(5-phospho-beta-D-ribosyl)glycinamide + (6R)-10-formyltetrahydrofolate = N(2)-formyl-N(1)-(5-phospho-beta-D-ribosyl)glycinamide + (6S)-5,6,7,8-tetrahydrofolate + H(+) [RHEA:15053]

Sub-pathway: 5-amino-1-(5-phospho-D-ribosyl)imidazole from N(2)-formyl-N(1)-(5-phospho-D-ribosyl)glycinamide
Step 1 of 2: phosphoribosylformylglycinamidine synthase (EC 6.3.5.3). Genes: purL (G6N76_04895, A0A6M1S1K9), purS (G6N76_04925, A0A6M1S8J1)
  N(2)-formyl-N(1)-(5-phospho-beta-D-ribosyl)glycinamide + L-glutamine + ATP + H2O = 2-formamido-N(1)-(5-O-phospho-beta-D-ribosyl)acetamidine + L-glutamate + ADP + phosphate + H(+) [RHEA:17129]
Step 1 of 2: phosphoribosylformylglycinamidine synthase (EC 6.3.5.3); glutaminase (EC 3.5.1.2). Genes: purQ (G6N76_04920, A0A6M1RVR9)
  N(2)-formyl-N(1)-(5-phospho-beta-D-ribosyl)glycinamide + L-glutamine + ATP + H2O = 2-formamido-N(1)-(5-O-phospho-beta-D-ribosyl)acetamidine + L-glutamate + ADP + phosphate + H(+) [RHEA:17129]
  L-glutamine + H2O = L-glutamate + NH4(+) [RHEA:15889]
Step 2 of 2: phosphoribosylformylglycinamidine cyclo-ligase (EC 6.3.3.1). Genes: purM (G6N76_12875, A0A6M1S5U2)
  2-formamido-N(1)-(5-O-phospho-beta-D-ribosyl)acetamidine + ATP = 5-amino-1-(5-phospho-beta-D-ribosyl)imidazole + ADP + phosphate + H(+) [RHEA:23032]

Sub-pathway: 5-amino-1-(5-phospho-D-ribosyl)imidazole-4-carboxylate from 5-amino-1-(5-phospho-D-ribosyl)imidazole (N5-CAIR route)
Step 1 of 2: 5-(carboxyamino)imidazole ribonucleotide synthase (EC 6.3.4.18). Genes: purK (G6N76_01085, A0A6M1RW54)
  5-amino-1-(5-phospho-beta-D-ribosyl)imidazole + hydrogencarbonate + ATP = 5-carboxyamino-1-(5-phospho-D-ribosyl)imidazole + ADP + phosphate + 2 H(+) [RHEA:19317]
Step 2 of 2: 5-(carboxyamino)imidazole ribonucleotide mutase (EC 5.4.99.18). Genes: purE (G6N76_01090, A0A6M1RLY1)
  5-carboxyamino-1-(5-phospho-D-ribosyl)imidazole + H(+) = 5-amino-1-(5-phospho-D-ribosyl)imidazole-4-carboxylate [RHEA:13193]

Sub-pathway: 5-amino-1-(5-phospho-D-ribosyl)imidazole-4-carboxamide from 5-amino-1-(5-phospho-D-ribosyl)imidazole-4-carboxylate
Step 1 of 2: phosphoribosylaminoimidazolesuccinocarboxamide synthase (EC 6.3.2.6). Genes: purC (G6N76_04930, A0A6M1S1A6), purC (G6N76_21540, A0A6M1SAM5)
  5-amino-1-(5-phospho-D-ribosyl)imidazole-4-carboxylate + L-aspartate + ATP = (2S)-2-[5-amino-1-(5-phospho-beta-D-ribosyl)imidazole-4-carboxamido]succinate + ADP + phosphate + 2 H(+) [RHEA:22628]
Step 2 of 2: adenylosuccinate lyase (EC 4.3.2.2). Genes: G6N76_04950 (A0A6M1RYI2)
  (2S)-2-[5-amino-1-(5-phospho-beta-D-ribosyl)imidazole-4-carboxamido]succinate = 5-amino-1-(5-phospho-beta-D-ribosyl)imidazole-4-carboxamide + fumarate [RHEA:23920]
  N(6)-(1,2-dicarboxyethyl)-AMP = fumarate + AMP [RHEA:16853]

Sub-pathway: formate from 10-formyl-5,6,7,8-tetrahydrofolate
Step 1 of 1: formyltetrahydrofolate deformylase (EC 3.5.1.10). Genes: purU (G6N76_21410, A0A6M1RWP5)
  (6R)-10-formyltetrahydrofolate + H2O = (6S)-5,6,7,8-tetrahydrofolate + formate + H(+) [RHEA:19833]
